A KEGG organism pathway
Organism: Danaus plexippus (monarch butterfly) (Eukaryotes > Animals > Insects > Lepidoptera)
Derived from the reference map by orthology, which does not show that the pathway is active here.

Reactions:
- Isofucosterol => beta-Sitosterol. Isofucosterol + NADPH + H+ <=> beta-Sitosterol + NADP+ (R07488, EC 1.3.1.-). Catalysed by Delta24-sterol reductase: KGM_208627, KGM_210521.
- 24-Methylenecholesterol => Campesterol. 24-Methylenecholesterol + NADPH + H+ <=> Campesterol + NADP+ (R07493, EC 1.3.1.-). Catalysed by Delta24-sterol reductase: KGM_208627, KGM_210521.
- 4,4-Dimethyl-5alpha-cholesta-8,14,24-trien-3beta-ol => 14-Demethyllanosterol. 14-Demethyllanosterol + NADP+ <=> 4,4-Dimethyl-5alpha-cholesta-8,14,24-trien-3beta-ol + NADPH + H+ (R05639, EC 1.3.1.70). Catalysed by Delta14-sterol reductase (lamin-B receptor): KGM_212278.
- Zymosterol <=> 5alpha-Cholest-8-en-3beta-ol. Zymosterol + NADPH + H+ <=> 5alpha-Cholest-8-en-3beta-ol + NADP+ (R07498, EC 1.3.1.72). Catalysed by Delta24-sterol reductase: KGM_208627, KGM_210521.
- 24-Methylenecholesterol => 24-epi-Campesterol. 24-Methylenecholesterol + NADPH + H+ <=> 24-epi-Campesterol + NADP+ (R11096, EC 1.3.1.-). Catalysed by Delta24-sterol reductase: KGM_208627, KGM_210521.
- Lanosterol <=> 24,25-Dihydrolanosterol. Lanosterol + NADPH + H+ <=> 24,25-Dihydrolanosterol + NADP+ (R03689, EC 1.3.1.72). Catalysed by Delta24-sterol reductase: KGM_208627, KGM_210521.
- 14-Demethyllanosterol <=> 4,4-Dimethyl-5alpha-cholesta-8-en-3beta-ol. 14-Demethyllanosterol + NADPH + H+ <=> 4,4-Dimethyl-5alpha-cholesta-8-en-3beta-ol + NADP+ (R07499, EC 1.3.1.72). Catalysed by Delta24-sterol reductase: KGM_208627, KGM_210521.
- 7-Dehydrodesmosterol <=> 7-Dehydrocholesterol. 7-Dehydrodesmosterol + NADPH + H+ <=> 7-Dehydrocholesterol + NADP+ (R07507, EC 1.3.1.72). Catalysed by Delta24-sterol reductase: KGM_208627, KGM_210521.
- Lathosterol <=> 5alpha-Cholesta-7,24-dien-3beta-ol. Lathosterol + NADP+ <=> 5alpha-Cholesta-7,24-dien-3beta-ol + NADPH + H+ (R05703, EC 1.3.1.72). Catalysed by Delta24-sterol reductase: KGM_208627, KGM_210521.
- Cholesterol <=> Desmosterol. Cholesterol + NADP+ <=> Desmosterol + H+ + NADPH (R01457, EC 1.3.1.72). Catalysed by Delta24-sterol reductase: KGM_208627, KGM_210521.
- Cholesterol <=> Cholesterol ester. Acyl-CoA + Cholesterol <=> CoA + Cholesterol ester (R01461, EC 2.3.1.26). Catalysed by sterol O-acyltransferase: KGM_205051.
- Cholesterol ester => Cholesterol. Cholesterol ester + H2O <=> Cholesterol + Fatty acid (R01462, EC 3.1.1.13). Catalysed by lysosomal acid lipase/cholesteryl ester hydrolase: KGM_201175, KGM_201177, KGM_201193, KGM_202881, KGM_202919, KGM_213252, KGM_213253.

Name of this pathway: Steroid biosynthesis - Danaus plexippus (monarch butterfly)
KEGG pathway dpl00100
Class: Metabolism > Lipid metabolism
